L-methionine biosynthesis via salvage pathway in Corallococcus llansteffanensis

Class: Amino-acid biosynthesis. Proteins placed by automatic annotation (unreviewed entries).

Sub-pathway: S-methyl-5-thio-alpha-D-ribose 1-phosphate from S-methyl-5'-thioadenosine (phosphorylase route)
Step 1 of 1: S-methyl-5'-thioadenosine phosphorylase (EC 2.4.2.28). Genes: mtnP (D7V93_09170, A0A3A8Q2Z9)
  S-methyl-5'-thioadenosine + phosphate = 5-(methylsulfanyl)-alpha-D-ribose 1-phosphate + adenine [RHEA:11852]

Sub-pathway: L-methionine from S-methyl-5-thio-alpha-D-ribose 1-phosphate
Step 1 of 6: S-methyl-5-thioribose-1-phosphate isomerase (EC 5.3.1.23). Genes: mtnA (D7V93_09165, A0A3A8Q2Z0)
  5-(methylsulfanyl)-alpha-D-ribose 1-phosphate = 5-(methylsulfanyl)-D-ribulose 1-phosphate [RHEA:19989]
Step 2 of 6: methylthioribulose 1-phosphate dehydratase (EC 4.2.1.109). Genes: mtnB (D7V93_09185, A0A3A8Q7Y3)
  5-(methylsulfanyl)-D-ribulose 1-phosphate = 5-methylsulfanyl-2,3-dioxopentyl phosphate + H2O [RHEA:15549]
Step 3 of 6: acireductone synthase (EC 3.1.3.77). Genes: mtnC (D7V93_09175, A0A3A8Q4S4)
  5-methylsulfanyl-2,3-dioxopentyl phosphate + H2O = 1,2-dihydroxy-5-(methylsulfanyl)pent-1-en-3-one + phosphate [RHEA:21700]
Step 5 of 6: acireductone dioxygenase (Ni(2+)-requiring) (EC 1.13.11.53); acireductone dioxygenase (Fe(2+)-requiring) (EC 1.13.11.54). Genes: mtnD (D7V93_09180, A0A3A8Q306)
  1,2-dihydroxy-5-(methylsulfanyl)pent-1-en-3-one + O2 = 3-(methylsulfanyl)propanoate + CO + formate + 2 H(+) [RHEA:14161]
  1,2-dihydroxy-5-(methylsulfanyl)pent-1-en-3-one + O2 = 4-methylsulfanyl-2-oxobutanoate + formate + 2 H(+) [RHEA:24504]
